Prostaglandin biosynthesis in Helobdella robusta

Class: Lipid metabolism. Proteins placed by automatic annotation (unreviewed entries).

Member: prostaglandin-E synthase (EC 5.3.99.3). Genes: 20215583 (T1G3D5)
  prostaglandin H2 = prostaglandin E2 [RHEA:12893]
  prostaglandin H2 = (12S)-hydroxy-(5Z,8E,10E)-heptadecatrienoate + malonaldehyde [RHEA:48644]
